Chromatin organisation > DNA methylation > RNA-directed DNA methylation (RdDM) pathway > RDR2-polymerase accessory protein (CLSY1/2)
Vaccinium macrocarpon, MapMan bin assignment (PLAZA 5.0)

Identifier: 12.5.1.10
Parent bin: Chromatin organisation > DNA methylation > RNA-directed DNA methylation (RdDM) pathway

Genes assigned to this bin (3):
- vmacro06943
- vmacro10000
- vmacro09999
